Organism: Glycine max
Source: MapMan bin assignment (MapMan store resource 533)

Genes assigned to this bin (8):
LOC100305428, LOC100305433, LOC100499643, LOC100782307, LOC100795363, LOC100800185, LOC100804875, LOC100811653

MapMan bin: Phytohormone action > signalling peptides > CRP (cysteine-rich-peptide) category > EPF/EPFL-peptide activity > ERF-peptide receptor (ER)
Identifier: 11.10.2.3.2
Parent bin: Phytohormone action > signalling peptides > CRP (cysteine-rich-peptide) category > EPF/EPFL-peptide activity
